Base excision repair - Kazachstania africana
KEGG pathway kaf03410
Organism: Kazachstania africana (Eukaryotes > Fungi > Ascomycetes > Saccharomycetes)
Derived from the reference map by orthology, which does not show that the pathway is active here.
Class: Genetic Information Processing > Replication and repair

## Genes
* KAFR0I00430 (KAFR_0I00430): hypothetical protein [K03660; EC 3.2.2.-, 4.2.99.18]
* KAFR0K00690 (KAFR_0K00690): hypothetical protein [K10773; EC 3.2.2.-, 4.2.99.18]
* KAFR0C05540 (KAFR_0C05540): hypothetical protein [K03648; EC 3.2.2.27]
* KAFR0D03110 (KAFR_0D03110): hypothetical protein [K10771; EC 3.1.11.2]
* KAFR0G02220 (KAFR_0G02220): hypothetical protein [K10862; EC 3.1.4.-]
* KAFR0A04000 (KAFR_0A04000): hypothetical protein [K10863; EC 3.6.1.70, 3.6.1.71, 3.6.1.72]
* KAFR0E02360 (KAFR_0E02360): hypothetical protein [K02332; EC 2.7.7.7]
* KAFR0K02460 (KAFR_0K02460): hypothetical protein [K02327; EC 2.7.7.7]
* KAFR0J00610 (KAFR_0J00610): hypothetical protein [K02328]
* KAFR0F01290 (KAFR_0F01290): hypothetical protein [K03504]
* KAFR0D03890 (KAFR_0D03890): hypothetical protein [K02324; EC 2.7.7.7]
* KAFR0B00390 (KAFR_0B00390): hypothetical protein [K02325; EC 2.7.7.7]
* KAFR0B05420 (KAFR_0B05420): hypothetical protein [K02326; EC 2.7.7.7]
* KAFR0A01690 (KAFR_0A01690): hypothetical protein [K03506; EC 2.7.7.7]
* KAFR0A03690 (KAFR_0A03690): hypothetical protein [K03506; EC 2.7.7.7]
* KAFR0G01610 (KAFR_0G01610): hypothetical protein [K04802]
* KAFR0G01910 (KAFR_0G01910): hypothetical protein [K10754]
* KAFR0C01380 (KAFR_0C01380): hypothetical protein [K10755]
* KAFR0E00300 (KAFR_0E00300): hypothetical protein [K10755]
* KAFR0A08290 (KAFR_0A08290): hypothetical protein [K10756]
* KAFR0H01090 (KAFR_0H01090): hypothetical protein [K10756]
* KAFR0A00640 (KAFR_0A00640): hypothetical protein [K04799; EC 3.1.-.-]
* KAFR0B00830 (KAFR_0B00830): hypothetical protein [K10747; EC 6.5.1.1, 6.5.1.6, 6.5.1.7]
* KAFR0B02290 (KAFR_0B02290): hypothetical protein [K01247; EC 3.2.2.21]
